# O-Antigen nucleotide sugar biosynthesis - Streptomyces cyaneogriseus
KEGG pathway scw00541
Organism: Streptomyces cyaneogriseus (Prokaryotes > Bacteria > Actinomycetota > Streptomyces)
Genes are placed on KEGG's reference pathway by orthology. The organism may not use every step.
Class: Metabolism > Glycan biosynthesis and metabolism

[Reactions]
UDP-glucose => UDP-glucuronate. UDP-glucose + H2O + 2 NAD+ <=> UDP-glucuronate + 2 NADH + 2 H+ (R00286, EC 1.1.1.22). Catalysed by UDPglucose 6-dehydrogenase: TU94_13355.
N-Acetyl-D-mannosamine 6-phosphate <=> N-Acetylneuraminate 9-phosphate. N-Acetylneuraminate 9-phosphate + Orthophosphate <=> N-Acetyl-D-mannosamine 6-phosphate + Phosphoenolpyruvate + H2O (R04435, EC 2.5.1.56). Catalysed by N-acetylneuraminate synthase: TU94_20415.
dTDP-glucose => dTDP-4-oxo-6-deoxy-D-glucose. dTDP-glucose <=> dTDP-4-oxo-6-deoxy-D-glucose + H2O (R06513, EC 4.2.1.46). Catalysed by dTDP-glucose 4,6-dehydratase: TU94_01610, TU94_26515, TU94_31520.
UDP-N-acetyl-alpha-D-glucosamine => UDP-N-acetyl-2-amino-2-deoxy-D-glucuronate. UDP-N-acetyl-alpha-D-glucosamine + 2 NAD+ + H2O <=> UDP-N-acetyl-2-amino-2-deoxy-D-glucuronate + 2 NADH + 2 H+ (R00421, EC 1.1.1.136). Catalysed by UDP-N-acetyl-D-glucosamine dehydrogenase: TU94_19835.
N-Acetyl-D-mannosamine => N-Acetylneuraminate. N-Acetylneuraminate + Orthophosphate <=> N-Acetyl-D-mannosamine + Phosphoenolpyruvate + H2O (R01804, EC 2.5.1.56). Catalysed by N-acetylneuraminate synthase: TU94_20415.
D-Glucose 1-phosphate <=> UDP-glucose. UTP + D-Glucose 1-phosphate <=> Diphosphate + UDP-glucose (R00289, EC 2.7.7.9). Catalysed by UTP--glucose-1-phosphate uridylyltransferase: TU94_13970.
N-Acetyl-alpha-D-glucosamine 1-phosphate => UDP-N-acetyl-alpha-D-glucosamine. UTP + N-Acetyl-alpha-D-glucosamine 1-phosphate <=> Diphosphate + UDP-N-acetyl-alpha-D-glucosamine (R00416, EC 2.7.7.23). Catalysed by bifunctional UDP-N-acetylglucosamine pyrophosphorylase / glucosamine-1-phosphate N-acetyltransferase: glmU (TU94_13690).

[Other genes on the map]
TU94_13760: UDP-glucose 4-epimerase [K01784; EC 5.1.3.2]
TU94_18605: NAD-dependent dehydratase [K01784; EC 5.1.3.2]
TU94_11205: UDP-glucose 4-epimerase [K01784; EC 5.1.3.2]
TU94_27035: mannose-6-phosphate isomerase [K01809; EC 5.3.1.8]
TU94_13210: mannose-6-phosphate isomerase [K01809; EC 5.3.1.8]
TU94_20570: phosphomannomutase [K01840; EC 5.4.2.8]
manB (TU94_13220): phosphomannomutase [K01840; EC 5.4.2.8]
